FAD biosynthesis in Candidatus Palibaumannia cicadellinicola

Class: Cofactor biosynthesis. Proteins placed by automatic annotation (unreviewed entries).

Sub-pathway: FAD from FMN
Step 1 of 1: FAD synthase (EC 2.7.7.2); riboflavin kinase (EC 2.7.1.26). Genes: ribF (AB162_502, A0A0K2BLM3)
  FMN + ATP + H(+) = FAD + diphosphate [RHEA:17237]
  riboflavin + ATP = FMN + ADP + H(+) [RHEA:14357]
